Protein homeostasis > ubiquitin-proteasome system > ubiquitin-fold protein conjugation > Cullin-based ubiquitylation complexes
Calamus simplicifolius, MapMan bin assignment (PLAZA 5.0)

Identifier: 19.2.2.8
Parent bin: Protein homeostasis > ubiquitin-proteasome system > ubiquitin-fold protein conjugation
Child terms with annotated genes: Protein homeostasis > ubiquitin-proteasome system > ubiquitin-fold protein conjugation > Cullin-based ubiquitylation complexes > SKP1-CUL1-FBX (SCF) E3 ubiquitin ligase complexes (142); Protein homeostasis > ubiquitin-proteasome system > ubiquitin-fold protein conjugation > Cullin-based ubiquitylation complexes > CUL3-BTB E3 ubiquitin ligase complexes (38); Protein homeostasis > ubiquitin-proteasome system > ubiquitin-fold protein conjugation > Cullin-based ubiquitylation complexes > CUL4-DDB1 E3 ubiquitin ligase complexes (13)

Protein homeostasis > ubiquitin-proteasome system > ubiquitin-fold protein conjugation > Cullin-based ubiquitylation complexes > SKP1-CUL1-FBX (SCF) E3 ubiquitin ligase complexes (142):
CALSI_Maker00006206, CALSI_Maker00003322, CALSI_Maker00006623, CALSI_Maker00008037, CALSI_Maker00000777, CALSI_Maker00028653, CALSI_Maker00038583, CALSI_Maker00038586, CALSI_Maker00029469, CALSI_Maker00033645, CALSI_Maker00010037, CALSI_Maker00027201, CALSI_Maker00040733, CALSI_Maker00019465, CALSI_Maker00038543, CALSI_Maker00009306, CALSI_Maker00041261, CALSI_Maker00024357, CALSI_Maker00027207, CALSI_Maker00044058, CALSI_Maker00043523, CALSI_Maker00020366, CALSI_Maker00028869, CALSI_Maker00003332, CALSI_Maker00010146,
CALSI_Maker00003336, CALSI_Maker00042117, CALSI_Maker00006616, CALSI_Maker00009311, CALSI_Maker00003311, CALSI_Maker00040402, CALSI_Maker00009559, CALSI_Maker00006688, CALSI_Maker00041017, CALSI_Maker00016173, CALSI_Maker00048342, CALSI_Maker00037678, CALSI_Maker00023686, CALSI_Maker00003330, CALSI_Maker00020481, CALSI_Maker00028873, CALSI_Maker00006543, CALSI_Maker00009447, CALSI_Maker00032660, CALSI_Maker00011037, CALSI_Maker00017308, CALSI_Maker00038554, CALSI_Maker00003328, CALSI_Maker00045325, CALSI_Maker00007431,
CALSI_Maker00033529, CALSI_Maker00012393, CALSI_Maker00036163, CALSI_Maker00022032, CALSI_Maker00039446, CALSI_Maker00038129, CALSI_Maker00042814, CALSI_Maker00007634, CALSI_Maker00020482, CALSI_Maker00003313, CALSI_Maker00017327, CALSI_Maker00042147, CALSI_Maker00045720, CALSI_Maker00003318, CALSI_Maker00048150, CALSI_Maker00017137, CALSI_Maker00014503, CALSI_Maker00033782, CALSI_Maker00016832, CALSI_Maker00041013, CALSI_Maker00033434, CALSI_Maker00044736, CALSI_Maker00038386, CALSI_Maker00003323, CALSI_Maker00031611,
CALSI_Maker00008489, CALSI_Maker00044712, CALSI_Maker00037456, CALSI_Maker00017228, CALSI_Maker00003317, CALSI_Maker00041820, CALSI_Maker00024764, CALSI_Maker00025951, CALSI_Maker00014827, CALSI_Maker00017511, CALSI_Maker00032666, CALSI_Maker00009664, CALSI_Maker00049180, CALSI_Maker00034360, CALSI_Maker00028575, CALSI_Maker00002453, CALSI_Maker00026721, CALSI_Maker00021665, CALSI_Maker00025339, CALSI_Maker00019853, CALSI_Maker00022443, CALSI_Maker00016838, CALSI_Maker00017309, CALSI_Maker00005048, CALSI_Maker00006207,
CALSI_Maker00002662, CALSI_Maker00008621, CALSI_Maker00010552, CALSI_Maker00022624, CALSI_Maker00000672, CALSI_Maker00017231, CALSI_Maker00009294, CALSI_Maker00021123, CALSI_Maker00007380, CALSI_Maker00034850, CALSI_Maker00009310, CALSI_Maker00003316, CALSI_Maker00036192, CALSI_Maker00035272, CALSI_Maker00028878, CALSI_Maker00027671, CALSI_Maker00016985, CALSI_Maker00028862, CALSI_Maker00009305, CALSI_Maker00008491, CALSI_Maker00040902, CALSI_Maker00015473, CALSI_Maker00010061, CALSI_Maker00004966, CALSI_Maker00048571,
CALSI_Maker00018490, CALSI_Maker00044218, CALSI_Maker00011663, CALSI_Maker00009551, CALSI_Maker00045144, CALSI_Maker00040743, CALSI_Maker00009657, CALSI_Maker00020780, CALSI_Maker00041374, CALSI_Maker00038939, CALSI_Maker00048162, CALSI_Maker00000498, CALSI_Maker00023216, CALSI_Maker00050316, CALSI_Maker00036675, CALSI_Maker00003335, CALSI_Maker00019099

Protein homeostasis > ubiquitin-proteasome system > ubiquitin-fold protein conjugation > Cullin-based ubiquitylation complexes > CUL3-BTB E3 ubiquitin ligase complexes (38):
CALSI_Maker00000085, CALSI_Maker00000542, CALSI_Maker00001558, CALSI_Maker00003476, CALSI_Maker00008761, CALSI_Maker00008946, CALSI_Maker00009436, CALSI_Maker00010714, CALSI_Maker00013500, CALSI_Maker00014019, CALSI_Maker00015760, CALSI_Maker00015996, CALSI_Maker00017043, CALSI_Maker00017110, CALSI_Maker00017321, CALSI_Maker00018395, CALSI_Maker00020059, CALSI_Maker00021226, CALSI_Maker00025200, CALSI_Maker00025904, CALSI_Maker00027045, CALSI_Maker00028387, CALSI_Maker00030811, CALSI_Maker00034982, CALSI_Maker00036530,
CALSI_Maker00036769, CALSI_Maker00037157, CALSI_Maker00037387, CALSI_Maker00039378, CALSI_Maker00040311, CALSI_Maker00041579, CALSI_Maker00041933, CALSI_Maker00043095, CALSI_Maker00047090, CALSI_Maker00047901, CALSI_Maker00048961, CALSI_Maker00049293, CALSI_Maker00050975

Protein homeostasis > ubiquitin-proteasome system > ubiquitin-fold protein conjugation > Cullin-based ubiquitylation complexes > CUL4-DDB1 E3 ubiquitin ligase complexes (13):
CALSI_Maker00041301, CALSI_Maker00043903, CALSI_Maker00031196, CALSI_Maker00036246, CALSI_Maker00005912, CALSI_Maker00031677, CALSI_Maker00046039, CALSI_Maker00046045, CALSI_Maker00004740, CALSI_Maker00038371, CALSI_Maker00035936, CALSI_Maker00019788, CALSI_Maker00007836
